Coenzyme metabolism > tetrapyrrol biosynthesis > 5-aminolevulinic acid formation > glutamate-1-semialdehyde-2,1-aminomutase
Solanum lycopersicum, MapMan bin assignment (PLAZA 5.0)

Identifier: 7.12.1.4
Parent bin: Coenzyme metabolism > tetrapyrrol biosynthesis > 5-aminolevulinic acid formation

Genes assigned to this bin (1):
- GSA-AT (glutamate 1-semialdehyde 2,1-aminomutase)
